Organism: Triticum dicoccoides
Source: MapMan bin assignment (PLAZA 5.0)

Assembly factor (4):
LOC119324292, TRIDC6AG031350, LOC119356418, LOC119365594

Cleavage factor (2):
- LOC119355465 (tetratricopeptide repeat protein 1-like)
- LOC119364593 (uncharacterized LOC119364593)

Processing endonuclease (2):
- LOC119322631 (RNA-binding protein NOB1-like)
- TRIDC6AG004520

MapMan bin: Protein biosynthesis > ribosome biogenesis > rRNA biosynthesis > ITS1 rRNA removal
Identifier: 17.1.1.8
Parent bin: Protein biosynthesis > ribosome biogenesis > rRNA biosynthesis
Child terms with annotated genes: Protein biosynthesis > ribosome biogenesis > rRNA biosynthesis > ITS1 rRNA removal > assembly factor (BRX1) (4); Protein biosynthesis > ribosome biogenesis > rRNA biosynthesis > ITS1 rRNA removal > pre-rRNA cleavage factor (SLX9) (2); Protein biosynthesis > ribosome biogenesis > rRNA biosynthesis > ITS1 rRNA removal > pre-rRNA processing endonuclease (NOB1) (2)
